# Protein biosynthesis > ribosome biogenesis > small ribosomal subunit (SSU) > SSU proteome > component RPS8

Organism: Zea mays
Source: MapMan bin assignment (PLAZA 5.0)

Genes assigned to this bin (7):
LOC100193830, LOC103654822, LOC103654826, LOC103654828, LOC542341, Zm00001eb125740, Zm00001eb135820

Identifier: 17.1.3.1.9
Parent bin: Protein biosynthesis > ribosome biogenesis > small ribosomal subunit (SSU) > SSU proteome
